Chorismate biosynthesis in Ophiocordyceps unilateralis

Class: Metabolic intermediate biosynthesis. Proteins placed by automatic annotation (unreviewed entries).

Sub-pathway: chorismate from D-erythrose 4-phosphate and phosphoenolpyruvate
Step 1 of 7: 3-deoxy-7-phosphoheptulonate synthase (EC 2.5.1.54). Genes: XA68_16268 (A0A2A9P6P0)
  D-erythrose 4-phosphate + phosphoenolpyruvate + H2O = 7-phospho-2-dehydro-3-deoxy-D-arabino-heptonate + phosphate [RHEA:14717]
Step 6 of 7: 3-phosphoshikimate 1-carboxyvinyltransferase (EC 2.5.1.19); 3-dehydroquinate synthase (EC 4.2.3.4); 3-dehydroquinate dehydratase (EC 4.2.1.10); shikimate dehydrogenase (NADP(+)) (EC 1.1.1.25); shikimate kinase (EC 2.7.1.71). Genes: XA68_18202 (A0A2A9P3M6)
  3-phosphoshikimate + phosphoenolpyruvate = 5-O-(1-carboxyvinyl)-3-phosphoshikimate + phosphate [RHEA:21256]
  7-phospho-2-dehydro-3-deoxy-D-arabino-heptonate = 3-dehydroquinate + phosphate [RHEA:21968]
  3-dehydroquinate = 3-dehydroshikimate + H2O [RHEA:21096]
  shikimate + NADP(+) = 3-dehydroshikimate + NADPH + H(+) [RHEA:17737]
  shikimate + ATP = 3-phosphoshikimate + ADP + H(+) [RHEA:13121]

Not placed at a step:
Other members. Genes: XA68_14965 (A0A2A9PMT7)
